Pathway: Bacterial chemotaxis - Candidatus Tokpelaia hoelldoblerii
KEGG pathway thd02030
Organism: Candidatus Tokpelaia hoelldoblerii (Prokaryotes > Bacteria > Alphaproteobacteria > Tokpelaia)
Derived from the reference map by orthology, which does not show that the pathway is active here.
Class: Cellular Processes > Cell motility

Chemotaxis is the process by which cells sense chemical gradients in their environment and then move towards more favorable conditions. In chemotaxis, events at the receptors control autophosphorylation of the CheA histidine kinase, and the phosphohistidine is the substrate for the response regulator CheY, which catalyzes the transfer of the phosphoryl group to a conserved aspartate. The resulting CheY-P can interact with the switch mechanism in the motor. This interaction causes a change in behavior, such as in direction or speed of rotation of flagella.

[Interactions and regulation (reference wiring, genes placed by orthology)]
The complex of fliN + fliM + fliG acts indirectly on the complex of motA + motB.
D-Ribose activates BHV28_03370 [rbsB].
Dipeptide activates BHV28_04430 [dppA]/BHV28_15470 [dppA]/BHV28_15480 [dppA].

[Genes]
BHV28_03370: Ribose ABC transport system periplasmic ribose-binding protein RbsB [K10439]
BHV28_04430: Extracellular solute-binding protein [K12368]
BHV28_15470: Extracellular solute-binding protein family 5 [K12368]
BHV28_15480: Extracellular solute-binding protein family 5(precursor) [K12368]
fliG (BHV28_02150): Flagellar motor switch protein FliG [K02410]
fliM (BHV28_02180): Flagellar motor switch protein FliM [K02416]
fliN (BHV28_02160): Flagellar motor switch protein FliN [K02417]
motA (BHV28_02190): Lateral flagellar motor protein MotA [K02556]
motB (BHV28_02370): Flagellar motor protein MotB [K02557]
